Pathway: Starch and sucrose metabolism - Methylocystis rosea
KEGG pathway mros00500
Organism: Methylocystis rosea (Prokaryotes > Bacteria > Alphaproteobacteria > Methylocystis)
Projected from a reference pathway through KEGG orthologs, so not all of it need apply to this organism.
Class: Metabolism > Carbohydrate metabolism

Glycogen biosynthesis, glucose-1P => glycogen/starch (module M00854, complete in this genome)
(1) D-Glucose 1-phosphate => UDP-glucose. UTP + D-Glucose 1-phosphate <=> Diphosphate + UDP-glucose (R00289, EC 2.7.7.9). Catalysed by UTP--glucose-1-phosphate uridylyltransferase: galU (EHO51_11625).
(2) UDP-glucose => Amylose. Reaction R00292. No gene is listed for this step.
(3) From the substrate of step 1: D-Glucose 1-phosphate => ADP-glucose. ATP + D-Glucose 1-phosphate <=> Diphosphate + ADP-glucose (R00948, EC 2.7.7.27). Catalysed by glucose-1-phosphate adenylyltransferase: glgC (EHO51_15390).
(4) ADP-glucose => Amylose. ADP-glucose + Amylose <=> ADP + Amylose (R02421, EC 2.4.1.21). Catalysed by starch synthase: EHO51_15395.
(5) Amylose <=> Starch (R02110, EC 2.4.1.18). Catalysed by 1,4-alpha-glucan branching enzyme: glgB (EHO51_15380).

Glycogen degradation, glycogen => glucose-6P (module M00855, partly present)
(1) Starch => D-Glucose 1-phosphate. Starch + Orthophosphate <=> Amylose + D-Glucose 1-phosphate (R02111, EC 2.4.1.1). Catalysed by glycogen phosphorylase: EHO51_15375; glycogen debranching enzyme: glgX (EHO51_15400).
(2) D-Glucose 1-phosphate <=> D-Glucose 6-phosphate (R08639, EC 5.4.2.2). Catalysed by phosphoglucomutase: EHO51_02495; phosphomannomutase / phosphoglucomutase: EHO51_05065.

Further reactions
- D-Glucose 6-phosphate <=> D-Fructose 6-phosphate (R00771, EC 5.3.1.9). Catalysed by glucose-6-phosphate isomerase: EHO51_05525.
- Cellobiose => D-Glucose. Cellobiose + H2O <=> 2 D-Glucose (R00306, EC 3.2.1.21). Catalysed by beta-glucosidase: EHO51_00020, EHO51_18530.
- Cellodextrin => Cellobiose + D-Glucose. Cellodextrin + (n-2) H2O <=> (n-2) D-Glucose + Cellobiose (R02887, EC 3.2.1.21). Catalysed by beta-glucosidase: EHO51_00020, EHO51_18530.
- Starch => D-Glucose. Starch + H2O <=> D-Glucose + Starch (R01790, EC 3.2.1.3). Catalysed by glucoamylase: EHO51_18520, EHO51_18780.
- Maltose => D-Glucose. Maltose + H2O <=> 2 D-Glucose (R00028, EC 3.2.1.20). Catalysed by alpha-glucosidase: EHO51_00025.
- Dextrin => D-Glucose. Dextrin + H2O <=> D-Glucose + Dextrin (R01791, EC 3.2.1.3). Catalysed by glucoamylase: EHO51_18520, EHO51_18780.
- Sucrose => D-Glucose + D-Fructose. Sucrose + H2O <=> D-Fructose + D-Glucose (R00801, EC 3.2.1.20). Catalysed by alpha-glucosidase: EHO51_00025.
- D-Fructose => D-Fructose 6-phosphate. ATP + D-Fructose <=> ADP + D-Fructose 6-phosphate (R00760, EC 2.7.1.4). Catalysed by fructokinase: EHO51_09165.
- beta-D-Glucoside => D-Glucose. beta-D-Glucoside + H2O <=> D-Glucose + ROH (R03527, EC 3.2.1.21). Catalysed by beta-glucosidase: EHO51_00020, EHO51_18530.

Modules complete in this genome
- Glycogen biosynthesis, glucose-1P => glycogen/starch (M00854)
